Selenocompound metabolism - Thermococcus aggregans
KEGG pathway tagg00450
Organism: Thermococcus aggregans (Prokaryotes > Archaea > Methanobacteriota > Thermococcus)
Derived from the reference map by orthology, which does not show that the pathway is active here.
Only part of this genome's gene assignments is listed here.
Class: Metabolism > Metabolism of other amino acids

[Reactions]
  Selenate => Adenylyl selenate. ATP + Selenate <=> Diphosphate + Adenylyl selenate (R04929, EC 2.7.7.4). Catalysed by sulfate adenylyltransferase: sat (NF865_02060).
  L-Selenomethionine => Selenomethionyl-tRNA(Met). ATP + L-Selenomethionine + tRNA(Met) <=> AMP + Diphosphate + Selenomethionyl-tRNA(Met) (R04773, EC 6.1.1.10). Catalysed by methionyl-tRNA synthetase: metG (NF865_06285).
  Selenite => Hydrogen selenide. Hydrogen selenide + 3 NADP+ + 3 H2O <=> Selenite + 3 NADPH + 5 H+ (R03596, EC 1.8.1.9). Catalysed by thioredoxin reductase (NADPH): trxB (NF865_08125).
  Methylselenic acid => Methaneselenol. 2 NADPH + 2 H+ + Methylselenic acid <=> 2 NADP+ + 2 H2O + Methaneselenol (R09372, EC 1.8.1.9). Catalysed by thioredoxin reductase (NADPH): trxB.
